Ubiquinone biosynthesis in Bartonella quintana str. Toulouse

Class: Cofactor biosynthesis. Proteins placed by automatic annotation (unreviewed entries).

Member: 4-hydroxybenzoate polyprenyltransferase (EC 2.5.1.39). Genes: ubiA (BQ03470, A0A0H3M040)
  all-trans-octaprenyl diphosphate + 4-hydroxybenzoate = 4-hydroxy-3-(all-trans-octaprenyl)benzoate + diphosphate [RHEA:27782]
Other members. Genes: aarF (BQ00350, A0A0H3LUT9), ubiH (BQ06030, A0A0H3M0G8), BQ12440 (A0A0H3M403)
